Organism: Mediterraneibacter catenae. Proteins placed by automatic annotation (unreviewed entries).

Sub-pathway: IMP from hypoxanthine
Step 1 of 1: hypoxanthine phosphoribosyltransferase (EC 2.4.2.8). Genes: hpt (FNY66_03200, A0A5M9I3S3)
  IMP + diphosphate = hypoxanthine + 5-phospho-alpha-D-ribose 1-diphosphate [RHEA:17973]
  GMP + diphosphate = guanine + 5-phospho-alpha-D-ribose 1-diphosphate [RHEA:25424]

Pathway: IMP biosynthesis via salvage pathway (purine metabolism) in Mediterraneibacter catenae.
